EMBL GEMs Bosea lupini LMG 26383 CCUG 61248 R 45681: Purine and Pyrimidine Biosynthesis
Organism: Bosea lupini LMG 26383 CCUG 61248 R 45681
24 reactions and 28 genes.
The model file names no subsystems; reactions are grouped by the subsystem or pathway that their identifiers have in BiGG, VMH, KEGG or MetaCyc, so a group may be only a fragment of its pathway.

1. Phosphoribosylaminoimidazole carboxylase (mutase rxn) (AIRC3), EC 5.4.99.18
   5-amino-1-(5-phospho-D-ribosyl)imidazole-4-carboxylate ⇌ 5-phosphoribosyl-5-carboxyaminoimidazole  (cytosol)
   Genes: WP_091838792.1

2. Aspartate carbamoyltransferase (ASPCT), EC 2.1.3.2
   L-Aspartate + Carbamoyl phosphate → N-Carbamoyl-L-aspartate + H+ + Phosphate  (cytosol)
   Genes: WP_091829281.1

3. Dihydroorotase (DHORTS), EC 3.5.2.3
   (S)-Dihydroorotate + H2O ⇌ N-Carbamoyl-L-aspartate + H+  (cytosol)
   Genes: WP_091829278.1 or WP_091830246.1

4. CTP synthase (glutamine) (CTPS2), EC 6.3.4.2
   ATP + L-Glutamine + H2O + UTP → ADP + CTP + L-Glutamate + 2 H+ + Phosphate  (cytosol)
   Genes: WP_091828794.1

5. Dihydoorotic acid dehydrogenase  irreversible (DHORDi), EC 1.3.99.11
   (S)-Dihydroorotate + O2 → Hydrogen peroxide + Orotate  (cytosol)
   Genes: WP_091838670.1 and WP_091839395.1

6. Orotate phosphoribosyltransferase (ORPT), EC 2.4.2.10
   Orotidine 5'-phosphate + Diphosphate ⇌ Orotate + 5-Phospho-alpha-D-ribose 1-diphosphate  (cytosol)
   Genes: WP_091830248.1 or WP_091838673.1

7. Glutamine phosphoribosyldiphosphate amidotransferase (GLUPRT), EC 2.4.2.14
   L-Glutamine + H2O + 5-Phospho-alpha-D-ribose 1-diphosphate → L-Glutamate + Diphosphate + 5-Phospho-beta-D-ribosylamine  (cytosol)
   Genes: WP_091829399.1

8. Phosphoribosylglycinamide synthase (PRAGSr), EC 6.3.4.13
   ATP + Glycine + 5-Phospho-beta-D-ribosylamine ⇌ ADP + N1-(5-Phospho-D-ribosyl)glycinamide + H+ + Phosphate  (cytosol)
   Genes: WP_091829671.1 or WP_091831900.1

9. Phosphoribosylglycinamide formyltransferase (GARFT), EC 2.1.2.2
   10-Formyltetrahydrofolate + N1-(5-Phospho-D-ribosyl)glycinamide ⇌ N2-Formyl-N1-(5-phospho-D-ribosyl)glycinamide + H+ + 5,6,7,8-Tetrahydrofolate  (cytosol)
   Genes: WP_091830557.1

10. Phosphoribosylformylglycinamidine synthase (PRFGS), EC 6.3.5.3
   ATP + N2-Formyl-N1-(5-phospho-D-ribosyl)glycinamide + L-Glutamine + H2O → ADP + 2-(Formamido)-N1-(5-phospho-D-ribosyl)acetamidine + L-Glutamate + H+ + Phosphate  (cytosol)
   Genes: WP_091836393.1 or WP_091843137.1 or (WP_091836393.1 and WP_091843137.1)

11. Phosphoribosylaminoimidazole synthase (PRAIS), EC 6.3.3.1
   ATP + 2-(Formamido)-N1-(5-phospho-D-ribosyl)acetamidine → ADP + 5-amino-1-(5-phospho-D-ribosyl)imidazole + 2 H+ + Phosphate  (cytosol)
   Genes: WP_091829671.1

12. Phosphoribosylaminoimidazole carboxylase (AIRC2), EC 6.3.4.18
   5-amino-1-(5-phospho-D-ribosyl)imidazole + ATP + Bicarbonate → 5-phosphoribosyl-5-carboxyaminoimidazole + ADP + H+ + Phosphate  (cytosol)
   Genes: WP_091841838.1

13. Phosphoribosylaminoimidazolecarboxamide formyltransferase (AICART), EC 2.1.2.3
   10-Formyltetrahydrofolate + 5-Amino-1-(5-Phospho-D-ribosyl)imidazole-4-carboxamide ⇌ 5-Formamido-1-(5-phospho-D-ribosyl)imidazole-4-carboxamide + 5,6,7,8-Tetrahydrofolate  (cytosol)
   Genes: WP_091841380.1

14. IMP cyclohydrolase (IMPC), EC 3.5.4.10
   H2O + IMP ⇌ 5-Formamido-1-(5-phospho-D-ribosyl)imidazole-4-carboxamide  (cytosol)
   Genes: WP_091841380.1

15. Orotidine-5'-phosphate decarboxylase (OMPDC), EC 4.1.1.23
   H+ + Orotidine 5'-phosphate → CO2 + UMP  (cytosol)
   Genes: WP_091833658.1

16. Phosphoribosylaminoimidazolesuccinocarboxamide synthase (PRASCSi), EC 6.3.2.6
   5-amino-1-(5-phospho-D-ribosyl)imidazole-4-carboxylate + L-Aspartate + ATP → (S)-2-[5-Amino-1-(5-phospho-D-ribosyl)imidazole-4-carboxamido]succinate + ADP + H+ + Phosphate  (cytosol)
   Genes: WP_091832050.1 or WP_091843148.1

17. Adenylosuccinate lyase (ADSL2r), EC 4.3.2.2
   (S)-2-[5-Amino-1-(5-phospho-D-ribosyl)imidazole-4-carboxamido]succinate ⇌ 5-Amino-1-(5-Phospho-D-ribosyl)imidazole-4-carboxamide + Fumarate  (cytosol)
   Genes: WP_091841058.1

18. Adenylsuccinate lyase (ADSL1r), EC 4.3.2.2
   N6-(1,2-Dicarboxyethyl)-AMP ⇌ AMP + Fumarate  (cytosol)
   Genes: WP_091841058.1

19. Adenylosuccinate synthase (ADSS), EC 6.3.4.4
   L-Aspartate + GTP + IMP → N6-(1,2-Dicarboxyethyl)-AMP + GDP + 2 H+ + Phosphate  (cytosol)
   Genes: WP_091836212.1

20. Guanylate kinase  GMPdATP (GK2), EC 2.7.4.8
   DATP + GMP ⇌ DADP + GDP  (cytosol)
   Genes: WP_091829373.1

21. GMP reductase (GMPR), EC 1.7.1.7
   GMP + 2 H+ + NADPH → IMP + NADP+ + Ammonium  (cytosol)
   Genes: WP_091835488.1

22. IMP dehydrogenase (IMPD), EC 1.1.1.205
   H2O + IMP + NAD+ → H+ + NADH + Xanthosine 5'-phosphate  (cytosol)
   Genes: WP_091829017.1 or WP_091829964.1

23. GMP synthase (GMPS), EC 6.3.5.2
   ATP + Ammonium + Xanthosine 5'-phosphate → AMP + GMP + 2 H+ + Diphosphate  (cytosol)
   Genes: WP_091829605.1 or WP_091832870.1

24. GMP synthase (GMPS2), EC 6.3.5.2
   ATP + L-Glutamine + H2O + Xanthosine 5'-phosphate → AMP + L-Glutamate + GMP + 2 H+ + Diphosphate  (cytosol)
   Genes: WP_091829605.1 or WP_091832870.1